ecModel_batch_improved (Yeast-Species-GEMs, ec_Naumovozyma_castellii_GEM): Terpenoid backbone biosynthesis
Organism: Naumovozyma castellii
84 reactions and 14 genes.

- isopentenyl diphosphate + pentaprenyl diphosphate -> diphosphate + hexaprenyl diphosphate in the mitochondrion. trans-pentaprenyltranstransferase (EC 2.5.1.-), encoded by G0VK31_NAUCC.
- 2 acetyl-CoA -> acetoacetyl-CoA + CoA in the cytoplasm. acetyl-CoA C-acetyltransferase (EC 2.3.1.9), encoded by G0VCN0_NAUCC.
- acetoacetyl-CoA + CoA -> 2 acetyl-CoA in the cytoplasm. acetyl-CoA C-acetyltransferase (reversible) (EC 2.3.1.9), encoded by G0VCN0_NAUCC.
- acetoacetyl-CoA + acetyl-CoA + H2O + 0.0041646 prot_G0VBZ8 -> 3-hydroxy-3-methylglutaryl-CoA + CoA + H+ in the cytoplasm. hydroxymethylglutaryl CoA synthase (No1), encoded by G0VBZ8_NAUCC.
- 3-hydroxy-3-methylglutaryl-CoA + 2 H+ + 2 NADPH + 0.0012077 prot_G0V6T0 -> (R)-mevalonate + CoA + 2 NADP(+) in the cytoplasm. hydroxymethylglutaryl CoA reductase (No1), encoded by G0V6T0_NAUCC.
- (R)-mevalonate + ATP + 1.2684e-05 prot_G0VC91 -> (R)-5-phosphomevalonic acid + ADP + H+ in the cytoplasm. mevalonate kinase (atp) (No1), encoded by G0VC91_NAUCC.
- (R)-5-phosphomevalonic acid + ATP + 2.7233e-05 prot_G0VC81 -> (R)-5-diphosphomevalonic acid + ADP in the cytoplasm. phosphomevalonate kinase (No1), encoded by G0VC81_NAUCC.
- (R)-5-diphosphomevalonic acid + ATP + 5.6689e-05 prot_G0V6L3 -> ADP + CO2 + isopentenyl diphosphate + phosphate in the cytoplasm. mevalonate pyrophoshate decarboxylase (No1), encoded by G0V6L3_NAUCC.
- isopentenyl diphosphate + prenyl diphosphate(3-) -> diphosphate + geranyl diphosphate in the cytoplasm. dimethylallyltranstransferase (EC 2.5.1.1, 2.5.1.10), encoded by G0VAP1_NAUCC.
- geranyl diphosphate + isopentenyl diphosphate -> farnesyl diphosphate + diphosphate in the cytoplasm. geranyltranstransferase (EC 2.5.1.1, 2.5.1.10), encoded by G0VAP1_NAUCC.
- farnesyl diphosphate + isopentenyl diphosphate -> geranylgeranyl diphosphate + diphosphate in the cytoplasm. farnesyltranstransferase (EC 2.5.1.-, 2.5.1.1, 2.5.1.10, 2.5.1.29), encoded by G0VCJ4_NAUCC.
- isopentenyl diphosphate -> prenyl diphosphate(3-) in the cytoplasm. isopentenyl-diphosphate D-isomerase (EC 5.3.3.2), encoded by G0VCF4_NAUCC.
- prenyl diphosphate(3-) -> isopentenyl diphosphate in the cytoplasm. isopentenyl-diphosphate D-isomerase (reversible) (EC 5.3.3.2), encoded by G0VCF4_NAUCC.
- (R)-mevalonate + CTP + 1.2684e-05 prot_G0VC91 -> (R)-5-phosphomevalonic acid + CDP + H+ in the cytoplasm. mevalonate kinase (ctp) (No1), encoded by G0VC91_NAUCC.
- (R)-mevalonate + GTP + 1.2684e-05 prot_G0VC91 -> (R)-5-phosphomevalonic acid + GDP + H+ in the cytoplasm. mevalonate kinase (gtp) (No1), encoded by G0VC91_NAUCC.
- (R)-mevalonate + UTP + 1.2684e-05 prot_G0VC91 -> (R)-5-phosphomevalonic acid + H+ + UDP in the cytoplasm. mevalonate kinase (UTP) (No1), encoded by G0VC91_NAUCC.
- 2 acetyl-CoA -> acetoacetyl-CoA + CoA in the mitochondrion. acetyl-CoA C-acetyltransferase (EC 2.3.1.9), encoded by G0VCN0_NAUCC.
- acetoacetyl-CoA + CoA -> 2 acetyl-CoA in the mitochondrion. acetyl-CoA C-acetyltransferase (reversible) (EC 2.3.1.9), encoded by G0VCN0_NAUCC.
- acetoacetyl-CoA [mitochondrion] + acetyl-CoA [mitochondrion] + H2O [mitochondrion] + 0.0041646 prot_G0VBZ8 [cytoplasm] -> 3-hydroxy-3-methylglutaryl-CoA [mitochondrion] + CoA [mitochondrion] + H+ [mitochondrion]. hydroxymethylglutaryl CoA synthase (No1), encoded by G0VBZ8_NAUCC.
- 4-hydroxybenzoate + nonaprenyl diphosphate -> diphosphate + 2 H+ + nonaprenyl 4-hydroxybenzoate in the cytoplasm. CAAX farnesyltransferase (EC 2.5.1.58), encoded by G0V9Q0_NAUCC and G0VJH8_NAUCC.
- diphosphate + 2 H+ + nonaprenyl 4-hydroxybenzoate -> 4-hydroxybenzoate + nonaprenyl diphosphate in the cytoplasm. CAAX farnesyltransferase (reversible) (EC 2.5.1.58), encoded by G0V9Q0_NAUCC and G0VJH8_NAUCC.
- farnesyl diphosphate + isopentenyl diphosphate -> pmet_r_0281 in the lipid particle. cis-prenyltransferase step 01 (arm), encoded by G0VFE2_NAUCC or G0VGK7_NAUCC.
- pmet_r_0281 [lipid particle] + 8.4175e-05 prot_G0VFE2 [cytoplasm] -> diphosphate [lipid particle] + geranylgeranyl diphosphate [lipid particle]. cis-prenyltransferase step 01 (No1), encoded by G0VFE2_NAUCC.
- geranylgeranyl diphosphate + isopentenyl diphosphate -> pmet_r_0282 in the lipid particle. cis-prenyltransferase step 02 (arm), encoded by G0VFE2_NAUCC or G0VGK7_NAUCC.
- 0.00081699 prot_G0VFE2 [cytoplasm] + pmet_r_0282 [lipid particle] -> diphosphate [lipid particle] + pentaprenyl diphosphate [lipid particle]. cis-prenyltransferase step 02 (No1), encoded by G0VFE2_NAUCC.
- isopentenyl diphosphate + pentaprenyl diphosphate -> pmet_r_0283 in the lipid particle. cis-prenyltransferase step 03 (arm), encoded by G0VFE2_NAUCC or G0VGK7_NAUCC.
- 0.0075075 prot_G0VFE2 [cytoplasm] + pmet_r_0283 [lipid particle] -> diphosphate [lipid particle] + hexaprenyl diphosphate [lipid particle]. cis-prenyltransferase step 03 (No1), encoded by G0VFE2_NAUCC.
- hexaprenyl diphosphate + isopentenyl diphosphate -> pmet_r_0284 in the lipid particle. cis-prenyltransferase step 04 (arm), encoded by G0VFE2_NAUCC or G0VGK7_NAUCC.
- 0.0075075 prot_G0VFE2 [cytoplasm] + pmet_r_0284 [lipid particle] -> diphosphate [lipid particle] + heptaprenyl diphosphate [lipid particle]. cis-prenyltransferase step 04 (No1), encoded by G0VFE2_NAUCC.
- heptaprenyl diphosphate + isopentenyl diphosphate -> pmet_r_0285 in the lipid particle. cis-prenyltransferase step 05 (arm), encoded by G0VFE2_NAUCC or G0VGK7_NAUCC.
- 0.0075075 prot_G0VFE2 [cytoplasm] + pmet_r_0285 [lipid particle] -> diphosphate [lipid particle] + octaprenyl diphosphate [lipid particle]. cis-prenyltransferase step 05 (No1), encoded by G0VFE2_NAUCC.
- isopentenyl diphosphate + octaprenyl diphosphate -> pmet_r_0286 in the lipid particle. cis-prenyltransferase step 06 (arm), encoded by G0VFE2_NAUCC or G0VGK7_NAUCC.
- 0.0075075 prot_G0VFE2 [cytoplasm] + pmet_r_0286 [lipid particle] -> diphosphate [lipid particle] + nonaprenyl diphosphate [lipid particle]. cis-prenyltransferase step 06 (No1), encoded by G0VFE2_NAUCC.
- isopentenyl diphosphate + nonaprenyl diphosphate -> pmet_r_0287 in the lipid particle. cis-prenyltransferase step 07 (arm), encoded by G0VFE2_NAUCC or G0VGK7_NAUCC.
- 0.0075075 prot_G0VFE2 [cytoplasm] + pmet_r_0287 [lipid particle] -> decaprenyl diphosphate [lipid particle] + diphosphate [lipid particle]. cis-prenyltransferase step 07 (No1), encoded by G0VFE2_NAUCC.
- decaprenyl diphosphate + isopentenyl diphosphate -> pmet_r_0288 in the lipid particle. cis-prenyltransferase step 08 (arm), encoded by G0VFE2_NAUCC or G0VGK7_NAUCC.
- 0.0075075 prot_G0VFE2 [cytoplasm] + pmet_r_0288 [lipid particle] -> diphosphate [lipid particle] + undecaprenyl diphosphate [lipid particle]. cis-prenyltransferase step 08 (No1), encoded by G0VFE2_NAUCC.
- isopentenyl diphosphate + undecaprenyl diphosphate -> pmet_r_0289 in the lipid particle. cis-prenyltransferase step 09 (arm), encoded by G0VFE2_NAUCC or G0VGK7_NAUCC.
- 0.0075075 prot_G0VFE2 [cytoplasm] + pmet_r_0289 [lipid particle] -> diphosphate [lipid particle] + dodecaprenyl diphosphate [lipid particle]. cis-prenyltransferase step 09 (No1), encoded by G0VFE2_NAUCC.
- dodecaprenyl diphosphate + isopentenyl diphosphate -> pmet_r_0290 in the lipid particle. cis-prenyltransferase step 10 (arm), encoded by G0VFE2_NAUCC or G0VGK7_NAUCC.
- 0.0075075 prot_G0VFE2 [cytoplasm] + pmet_r_0290 [lipid particle] -> diphosphate [lipid particle] + tridecaprenyl diphosphate [lipid particle]. cis-prenyltransferase step 10 (No1), encoded by G0VFE2_NAUCC.
- isopentenyl diphosphate + tridecaprenyl diphosphate -> pmet_r_0291 in the lipid particle. cis-prenyltransferase step 11 (arm), encoded by G0VFE2_NAUCC or G0VGK7_NAUCC.
- 0.0075075 prot_G0VFE2 [cytoplasm] + pmet_r_0291 [lipid particle] -> diphosphate [lipid particle] + tetradecaprenyl diphosphate [lipid particle]. cis-prenyltransferase step 11 (No1), encoded by G0VFE2_NAUCC.
- isopentenyl diphosphate + tetradecaprenyl diphosphate -> pmet_r_0292 in the lipid particle. cis-prenyltransferase step 12 (arm), encoded by G0VFE2_NAUCC or G0VGK7_NAUCC.
- 0.0075075 prot_G0VFE2 [cytoplasm] + pmet_r_0292 [lipid particle] -> diphosphate [lipid particle] + pentadecaprenyl diphosphate [lipid particle]. cis-prenyltransferase step 12 (No1), encoded by G0VFE2_NAUCC.
- isopentenyl diphosphate + pentadecaprenyl diphosphate -> pmet_r_0293 in the lipid particle. cis-prenyltransferase step 13 (arm), encoded by G0VFE2_NAUCC or G0VGK7_NAUCC.
- 0.0075075 prot_G0VFE2 [cytoplasm] + pmet_r_0293 [lipid particle] -> diphosphate [lipid particle] + hexadecaprenyl diphosphate [lipid particle]. cis-prenyltransferase step 13 (No1), encoded by G0VFE2_NAUCC.
- hexadecaprenyl diphosphate + isopentenyl diphosphate -> pmet_r_0294 in the lipid particle. cis-prenyltransferase step 14 (arm), encoded by G0VFE2_NAUCC or G0VGK7_NAUCC.
- 0.0075075 prot_G0VFE2 [cytoplasm] + pmet_r_0294 [lipid particle] -> diphosphate [lipid particle] + heptadecaprenyl diphosphate [lipid particle]. cis-prenyltransferase step 14 (No1), encoded by G0VFE2_NAUCC.
- heptadecaprenyl diphosphate + isopentenyl diphosphate -> pmet_r_0295 in the lipid particle. cis-prenyltransferase step 15 (arm), encoded by G0VFE2_NAUCC or G0VGK7_NAUCC.
- 0.0075075 prot_G0VFE2 [cytoplasm] + pmet_r_0295 [lipid particle] -> diphosphate [lipid particle] + octadecaprenyl diphosphate [lipid particle]. cis-prenyltransferase step 15 (No1), encoded by G0VFE2_NAUCC.
- isopentenyl diphosphate + octadecaprenyl diphosphate -> pmet_r_0296 in the lipid particle. cis-prenyltransferase step 16 (arm), encoded by G0VFE2_NAUCC or G0VGK7_NAUCC.
- 0.0075075 prot_G0VFE2 [cytoplasm] + pmet_r_0296 [lipid particle] -> diphosphate [lipid particle] + nonadecaprenyl diphosphate [lipid particle]. cis-prenyltransferase step 16 (No1), encoded by G0VFE2_NAUCC.
- isopentenyl diphosphate + nonadecaprenyl diphosphate -> pmet_r_0297 in the lipid particle. cis-prenyltransferase step 17 (arm), encoded by G0VFE2_NAUCC or G0VGK7_NAUCC.
- 0.0075075 prot_G0VFE2 [cytoplasm] + pmet_r_0297 [lipid particle] -> diphosphate [lipid particle] + icosaprenyl diphosphate [lipid particle]. cis-prenyltransferase step 17 (No1), encoded by G0VFE2_NAUCC.
- icosaprenyl diphosphate + isopentenyl diphosphate -> pmet_r_0298 in the lipid particle. cis-prenyltransferase step 18 (arm), encoded by G0VFE2_NAUCC or G0VGK7_NAUCC.
- 0.0075075 prot_G0VFE2 [cytoplasm] + pmet_r_0298 [lipid particle] -> diphosphate [lipid particle] + henicosaprenyl diphosphate [lipid particle]. cis-prenyltransferase step 18 (No1), encoded by G0VFE2_NAUCC.
- henicosaprenyl diphosphate + isopentenyl diphosphate -> pmet_r_0299 in the lipid particle. cis-prenyltransferase step 19 (arm), encoded by G0VFE2_NAUCC or G0VGK7_NAUCC.
- 0.0075075 prot_G0VFE2 [cytoplasm] + pmet_r_0299 [lipid particle] -> diphosphate [lipid particle] + docosaprenyl diphosphate [lipid particle]. cis-prenyltransferase step 19 (No1), encoded by G0VFE2_NAUCC.
- 0.0075075 prot_G0VGK7 [cytoplasm] + pmet_r_0299 [lipid particle] -> diphosphate [lipid particle] + docosaprenyl diphosphate [lipid particle]. cis-prenyltransferase step 19 (No2), encoded by G0VGK7_NAUCC.
- 0.0075075 prot_G0VGK7 [cytoplasm] + pmet_r_0298 [lipid particle] -> diphosphate [lipid particle] + henicosaprenyl diphosphate [lipid particle]. cis-prenyltransferase step 18 (No2), encoded by G0VGK7_NAUCC.
- 0.0075075 prot_G0VGK7 [cytoplasm] + pmet_r_0297 [lipid particle] -> diphosphate [lipid particle] + icosaprenyl diphosphate [lipid particle]. cis-prenyltransferase step 17 (No2), encoded by G0VGK7_NAUCC.
- 0.0075075 prot_G0VGK7 [cytoplasm] + pmet_r_0296 [lipid particle] -> diphosphate [lipid particle] + nonadecaprenyl diphosphate [lipid particle]. cis-prenyltransferase step 16 (No2), encoded by G0VGK7_NAUCC.
- diphosphate + octadecaprenyl diphosphate -> pmet_r_0295_REV in the lipid particle. cis-prenyltransferase step 15 (reversible) (arm), encoded by G0VFE2_NAUCC or G0VGK7_NAUCC.
- 8.4175e-05 prot_G0VFE2 [cytoplasm] + pmet_r_0295_REV [lipid particle] -> heptadecaprenyl diphosphate [lipid particle] + isopentenyl diphosphate [lipid particle]. cis-prenyltransferase step 15 (reversible) (No1), encoded by G0VFE2_NAUCC.
- diphosphate + heptadecaprenyl diphosphate -> pmet_r_0294_REV in the lipid particle. cis-prenyltransferase step 14 (reversible) (arm), encoded by G0VFE2_NAUCC or G0VGK7_NAUCC.
- 8.4175e-05 prot_G0VFE2 [cytoplasm] + pmet_r_0294_REV [lipid particle] -> hexadecaprenyl diphosphate [lipid particle] + isopentenyl diphosphate [lipid particle]. cis-prenyltransferase step 14 (reversible) (No1), encoded by G0VFE2_NAUCC.
- 8.4175e-05 prot_G0VGK7 [cytoplasm] + pmet_r_0294_REV [lipid particle] -> hexadecaprenyl diphosphate [lipid particle] + isopentenyl diphosphate [lipid particle]. cis-prenyltransferase step 14 (reversible) (No2), encoded by G0VGK7_NAUCC.
- 8.4175e-05 prot_G0VGK7 [cytoplasm] + pmet_r_0295_REV [lipid particle] -> heptadecaprenyl diphosphate [lipid particle] + isopentenyl diphosphate [lipid particle]. cis-prenyltransferase step 15 (reversible) (No2), encoded by G0VGK7_NAUCC.
- 0.0075075 prot_G0VGK7 [cytoplasm] + pmet_r_0295 [lipid particle] -> diphosphate [lipid particle] + octadecaprenyl diphosphate [lipid particle]. cis-prenyltransferase step 15 (No2), encoded by G0VGK7_NAUCC.
- 0.0075075 prot_G0VGK7 [cytoplasm] + pmet_r_0294 [lipid particle] -> diphosphate [lipid particle] + heptadecaprenyl diphosphate [lipid particle]. cis-prenyltransferase step 14 (No2), encoded by G0VGK7_NAUCC.
- 0.0075075 prot_G0VGK7 [cytoplasm] + pmet_r_0293 [lipid particle] -> diphosphate [lipid particle] + hexadecaprenyl diphosphate [lipid particle]. cis-prenyltransferase step 13 (No2), encoded by G0VGK7_NAUCC.
- 0.0075075 prot_G0VGK7 [cytoplasm] + pmet_r_0292 [lipid particle] -> diphosphate [lipid particle] + pentadecaprenyl diphosphate [lipid particle]. cis-prenyltransferase step 12 (No2), encoded by G0VGK7_NAUCC.
- 0.0075075 prot_G0VGK7 [cytoplasm] + pmet_r_0291 [lipid particle] -> diphosphate [lipid particle] + tetradecaprenyl diphosphate [lipid particle]. cis-prenyltransferase step 11 (No2), encoded by G0VGK7_NAUCC.
- 0.0075075 prot_G0VGK7 [cytoplasm] + pmet_r_0290 [lipid particle] -> diphosphate [lipid particle] + tridecaprenyl diphosphate [lipid particle]. cis-prenyltransferase step 10 (No2), encoded by G0VGK7_NAUCC.
- 0.0075075 prot_G0VGK7 [cytoplasm] + pmet_r_0289 [lipid particle] -> diphosphate [lipid particle] + dodecaprenyl diphosphate [lipid particle]. cis-prenyltransferase step 09 (No2), encoded by G0VGK7_NAUCC.
- 0.0075075 prot_G0VGK7 [cytoplasm] + pmet_r_0288 [lipid particle] -> diphosphate [lipid particle] + undecaprenyl diphosphate [lipid particle]. cis-prenyltransferase step 08 (No2), encoded by G0VGK7_NAUCC.
- 0.0075075 prot_G0VGK7 [cytoplasm] + pmet_r_0287 [lipid particle] -> decaprenyl diphosphate [lipid particle] + diphosphate [lipid particle]. cis-prenyltransferase step 07 (No2), encoded by G0VGK7_NAUCC.
- 0.0075075 prot_G0VGK7 [cytoplasm] + pmet_r_0286 [lipid particle] -> diphosphate [lipid particle] + nonaprenyl diphosphate [lipid particle]. cis-prenyltransferase step 06 (No2), encoded by G0VGK7_NAUCC.
- 0.0075075 prot_G0VGK7 [cytoplasm] + pmet_r_0285 [lipid particle] -> diphosphate [lipid particle] + octaprenyl diphosphate [lipid particle]. cis-prenyltransferase step 05 (No2), encoded by G0VGK7_NAUCC.
- 0.0075075 prot_G0VGK7 [cytoplasm] + pmet_r_0284 [lipid particle] -> diphosphate [lipid particle] + heptaprenyl diphosphate [lipid particle]. cis-prenyltransferase step 04 (No2), encoded by G0VGK7_NAUCC.
- 0.0075075 prot_G0VGK7 [cytoplasm] + pmet_r_0283 [lipid particle] -> diphosphate [lipid particle] + hexaprenyl diphosphate [lipid particle]. cis-prenyltransferase step 03 (No2), encoded by G0VGK7_NAUCC.
- 0.00081699 prot_G0VGK7 [cytoplasm] + pmet_r_0282 [lipid particle] -> diphosphate [lipid particle] + pentaprenyl diphosphate [lipid particle]. cis-prenyltransferase step 02 (No2), encoded by G0VGK7_NAUCC.
- pmet_r_0281 [lipid particle] + 8.4175e-05 prot_G0VGK7 [cytoplasm] -> diphosphate [lipid particle] + geranylgeranyl diphosphate [lipid particle]. cis-prenyltransferase step 01 (No2), encoded by G0VGK7_NAUCC.